Chromatin organisation > post-translational histone modification > histone deacetylation > HD1 histone deacetylase family > class-I histone deacetylase activities > SNL-HDA19 histone deacetylase complex > associated component SAP30
Eragrostis curvula, MapMan bin assignment (PLAZA 5.0)

Identifier: 12.3.2.1.1.2.4
Parent bin: Chromatin organisation > post-translational histone modification > histone deacetylation > HD1 histone deacetylase family > class-I histone deacetylase activities > SNL-HDA19 histone deacetylase complex

Genes assigned to this bin (1):
- EJB05_47161
